One subsystem of EMBL GEMs Nitratireductor pacificus pht 3B, a genome-scale metabolic model of Nitratireductor pacificus pht 3B: 4 reactions and 5 genes.
The model file names no subsystems; reactions are grouped by the subsystem or pathway that their identifiers have in BiGG, VMH, KEGG or MetaCyc, so a group may be only a fragment of its pathway.

reaction | equation | compartment | EC | gene rule | PMID
Glycine C acetyltransferase  irreversible | L-2-Amino-3-oxobutanoate + CoA => Acetyl-CoA + Glycine | cytosol | 2.3.1.37 | WP_008598314.1 | -
HSDx | L-Homoserine + NAD+ <=> L-Aspartate 4-semialdehyde + H+ + NADH | cytosol | 1.1.1.3 | WP_008595964.1 | -
L-allo-Threonine Aldolase | L-Allo-threonine => Acetaldehyde + Glycine | cytosol | 4.1.2.5 | WP_008594208.1 or WP_008599223.1 or WP_081582657.1 | -
Threonine aldolase | L-Threonine => Acetaldehyde + Glycine | cytosol | 4.1.2.5 | WP_008594208.1 or WP_008599223.1 or WP_081582657.1 | -

Subsystem: Glycine, serine, alanine, and threonine metabolism